Flp/Tad pili in Guyparkeria halophila sp2

Genome GCF_009734265.1 (Gammaproteobacteria); 1 of 12 orthologous groups present.

- TadD, Flp/Tad pilus assembly pilotin TadD, contains TPR repeats (COG5010): GM160_RS06110 (WP_197039041.1, 591 aa)
Not found in this genome: CpaA (COG4960), CpaB (COG3745), CpaC (COG4964), CpaE (COG4963), CpaF (COG4962), Flp (COG3847), RcpB (COG6008), TadB (COG4965), TadC (COG2064), TadE (COG4961), TadF (COG6007)
